A KEGG organism pathway
Organism: Pantoea agglomerans C410P1 (Prokaryotes > Bacteria > Enterobacteria > Pantoea)
The steps and any description are KEGG's general ones. This genome's genes are matched to them by orthology.

Reaction sequence 1:
(1) L-Glutamate => L-Glutamyl-tRNA(Glu). tRNA(Glu) + L-Glutamate + ATP <=> L-Glutamyl-tRNA(Glu) + Diphosphate + AMP (R05578, EC 6.1.1.17). Catalysed by glutamyl-tRNA synthetase: BEE12_01585.
(2) L-Glutamyl-tRNA(Glu) => (S)-4-Amino-5-oxopentanoate. L-Glutamyl-tRNA(Glu) + NADPH + H+ <=> (S)-4-Amino-5-oxopentanoate + tRNA(Glu) + NADP+ (R04109, EC 1.2.1.70). Catalysed by glutamyl-tRNA reductase: BEE12_15040.
(3) (S)-4-Amino-5-oxopentanoate => 5-Aminolevulinate. 5-Aminolevulinate <=> (S)-4-Amino-5-oxopentanoate (R02272, EC 5.4.3.8). Catalysed by glutamate-1-semialdehyde 2,1-aminomutase: BEE12_10635.
(4) 5-Aminolevulinate => Porphobilinogen. 2 5-Aminolevulinate <=> Porphobilinogen + 2 H2O (R00036, EC 4.2.1.24). Catalysed by porphobilinogen synthase: BEE12_05625.
(5) Porphobilinogen => Hydroxymethylbilane. 4 Porphobilinogen + H2O <=> Hydroxymethylbilane + 4 Ammonia (R00084, EC 2.5.1.61). Catalysed by hydroxymethylbilane synthase: BEE12_07525.
(6) Hydroxymethylbilane => Uroporphyrinogen III. Hydroxymethylbilane <=> Uroporphyrinogen III + H2O (R03165, EC 4.2.1.75). Catalysed by uroporphyrinogen-III synthase: BEE12_07520.
(7) Uroporphyrinogen III => Coproporphyrinogen III. Uroporphyrinogen III <=> Coproporphyrinogen III + 4 CO2 (R03197, EC 4.1.1.37). Catalysed by uroporphyrinogen decarboxylase: BEE12_07895.
(8) Coproporphyrinogen III => Protoporphyrinogen IX. Coproporphyrinogen III + Oxygen <=> Protoporphyrinogen IX + 2 CO2 + 2 H2O (R03220, EC 1.3.3.3). Catalysed by coproporphyrinogen III oxidase: BEE12_01730.
(9) Protoporphyrinogen IX => Protoporphyrin. Protoporphyrinogen IX + 3 Quinone <=> Protoporphyrin + 3 Hydroquinone (R09489, EC 1.3.5.3). Catalysed by menaquinone-dependent protoporphyrinogen oxidase: BEE12_07745.
(10) Protoporphyrin => Heme. Protoporphyrin + Fe2+ <=> Heme + 2 H+ (R00310, EC 4.98.1.1). Catalysed by protoporphyrin/coproporphyrin ferrochelatase: BEE12_11785, BEE12_19445.

Reaction sequence 2:
(1) L-Glutamyl-tRNA(Glu) => (S)-4-Amino-5-oxopentanoate. Reaction R04109 (BEE12_15040), as in step 2 of reaction sequence 1.
(2) (S)-4-Amino-5-oxopentanoate => 5-Aminolevulinate. Reaction R02272 (BEE12_10635), as in step 3 of reaction sequence 1.
(3) 5-Aminolevulinate => Porphobilinogen. Reaction R00036 (BEE12_05625), as in step 4 of reaction sequence 1.
(4) Porphobilinogen => Hydroxymethylbilane. Reaction R00084 (BEE12_07525), as in step 5 of reaction sequence 1.
(5) Hydroxymethylbilane => Uroporphyrinogen III. Reaction R03165 (BEE12_07520), as in step 6 of reaction sequence 1.
(6) Uroporphyrinogen III => Precorrin 2. 2 S-Adenosyl-L-methionine + Uroporphyrinogen III <=> 2 S-Adenosyl-L-homocysteine + Precorrin 2 (R03194, EC 2.1.1.107). Catalysed by uroporphyrin-III C-methyltransferase / precorrin-2 dehydrogenase / sirohydrochlorin ferrochelatase: BEE12_02815; uroporphyrin-III C-methyltransferase: BEE12_07515.
(7) Precorrin 2 => Sirohydrochlorin. Precorrin 2 + NAD+ <=> Sirohydrochlorin + NADH + H+ (R03947, EC 1.3.1.76). Catalysed by uroporphyrin-III C-methyltransferase / precorrin-2 dehydrogenase / sirohydrochlorin ferrochelatase: BEE12_02815.
(8) Sirohydrochlorin => Siroheme. Siroheme + 2 H+ <=> Fe2+ + Sirohydrochlorin (R02864, EC 4.99.1.4). Catalysed by uroporphyrin-III C-methyltransferase / precorrin-2 dehydrogenase / sirohydrochlorin ferrochelatase: BEE12_02815.

Further reactions:
  Cob(II)yrinate a,c diamide => Adenosyl cobyrinate a,c diamide. 2 ATP + 2 Cob(II)yrinate a,c diamide + [Reduced NADPH---hemoprotein reductase] <=> 2 Triphosphate + 2 Adenosyl cobyrinate a,c diamide + [Oxidized NADPH---hemoprotein reductase] (R12184, EC 2.5.1.17). Catalysed by cob(I)alamin adenosyltransferase: BEE12_17435.
  Coproporphyrin III => Fe-coproporphyrin III. Fe-coproporphyrin III + 2 H+ <=> Coproporphyrin III + Fe2+ (R11329, EC 4.99.1.9). Catalysed by protoporphyrin/coproporphyrin ferrochelatase: BEE12_11785, BEE12_19445.
  Cob(I)yrinate a,c diamide => Adenosyl cobyrinate a,c diamide. Cob(I)yrinate a,c diamide + ATP <=> Adenosyl cobyrinate a,c diamide + Triphosphate (R05220, EC 2.5.1.17). Catalysed by cob(I)alamin adenosyltransferase: BEE12_17435.
  Uroporphyrinogen I => Coproporphyrinogen I. Uroporphyrinogen I <=> Coproporphyrinogen I + 4 CO2 (R04972, EC 4.1.1.37). Catalysed by uroporphyrinogen decarboxylase: BEE12_07895.
  Fe2+ => Fe3+. Oxygen + 4 Fe2+ + 4 H+ <=> 4 Fe3+ + 2 H2O (R00078, EC 1.16.3.1). Catalysed by bacterioferritin: BEE12_04940.
  Heme => Heme O. Heme + H2O + trans,trans-Farnesyl diphosphate <=> Heme O + Diphosphate (R07411, EC 2.5.1.141). Catalysed by heme o synthase: BEE12_11530.
  Cob(I)alamin => Cobamide coenzyme. ATP + Cob(I)alamin <=> Triphosphate + Cobamide coenzyme (R01492, EC 2.5.1.17). Catalysed by cob(I)alamin adenosyltransferase: BEE12_17435.
  Cobinamide => Adenosyl cobinamide. ATP + Cobinamide <=> Triphosphate + Adenosyl cobinamide (R07268, EC 2.5.1.17). Catalysed by cob(I)alamin adenosyltransferase: BEE12_17435.

Compounds on the reference map, across all species:
L-Glutamate; Heme; Glycine; L-Threonine; Cobamide coenzyme; 5-Aminolevulinate; Bilirubin; Biliverdin; Cytochrome c; Cob(II)alamin; Siroheme; Cob(I)alamin; Porphobilinogen; Aquacob(III)alamin; Hydroxymethylbilane; Uroporphyrinogen III; Protoporphyrinogen IX; Hemoglobin; Chlorophyllide; Protoporphyrin; Precorrin 2; Uroporphyrin III; 4,5-Dioxopentanoate; Cyanocobalamin; Protochlorophyllide; L-Glutamyl-tRNA(Glu); Transferrin[Fe(II)]2; Dimethylbenzimidazole; Transferrin[Fe(III)]2; (R)-1-Aminopropan-2-ol; Coproporphyrinogen III; Aminoimidazole ribotide; Magnesium protoporphyrin; (S)-4-Amino-5-oxopentanoate; D-1-Aminopropan-2-ol O-phosphate; Magnesium protoporphyrin monomethyl ester; N1-(5-Phospho-alpha-D-ribosyl)-5,6-dimethylbenzimidazole; Chlorophyll a; Chlorophyll b; Uroporphyrinogen I; Uroporphyrin I; Coproporphyrinogen I; Coproporphyrin I; Coproporphyrin III; Precorrin 3A; Cobyrinate; Cobinamide; alpha-Ribazole; Coenzyme F430; Sirohydrochlorin; Apoferritin; Apotransferrin; Oxyhemoglobin; Myoglobin; Cytochrome a; Catalase; Peroxidase; (3Z)-Phycocyanobilin; Bilirubin beta-diglucuronide; L-Urobilinogen; I-Urobilinogen; D-Urobilinogen; L-Urobilin; Urobilin; D-Urobilin; Pheophytin a; Bacteriopheophytin; (3Z)-Phycoerythrobilin; (3Z)-Phytochromobilin; Precorrin 6Y; Precorrin 6X; Hydrogenobyrinate; Precorrin 3B; Precorrin 4; Precorrin 8X; Precorrin 5; Hydrogenobyrinate a,c diamide; Cob(II)yrinate a,c diamide; Cob(I)yrinate a,c diamide; Adenosyl cobyrinate a,c diamide; Adenosyl cobyrinate hexaamide; Adenosyl cobinamide; Adenosyl cobinamide phosphate; Adenosine-GDP-cobinamide; Bacteriochlorophyll a; Bacteriochlorophyll b; Cobalt-sirohydrochlorin; Cobalt-precorrin 4; Cobalt-precorrin 6; Cobalt-dihydro-precorrin 6; Cobalt-precorrin 8; 15,16-Dihydrobiliverdin; 13(1)-Hydroxy-magnesium-protoporphyrin IX 13-monomethyl ester; 13(1)-Oxo-magnesium-protoporphyrin IX 13-monomethyl ester; Divinylprotochlorophyllide; Divinyl chlorophyllide a; Divinylchlorophyll a; Zn-Bacteriochlorophyll a; L-Threonine O-3-phosphate; Fe2+; Fe3+; Heme A; Heme O; Cobalt-precorrin 5A; Cobalt-precorrin 5B; Cobalt-precorrin 7; 7(1)-Hydroxychlorophyllide a; Chlorophyllide b; Cobalt-factor III; Pheophorbide a; Red chlorophyll catabolite; Pyropheophorbide a; Primary fluorescent chlorophyll catabolite; 7(1)-Hydroxychlorophyll a; 3-Vinylbacteriochlorophyllide a; 3-Hydroxyethylbacteriochlorophyllide a; 3-Hydroxyethylchlorophyllide a; Bacteriochlorophyllide a; Bacteriochlorophyllide b; 8-Ethyl-12-methyl-3-vinylbacteriochlorophyllide d; Bacteriochlorophyllide d; Bacteriochlorophyllide c; Bacteriochlorophyll d; Bacteriochlorophyll c; Ferritin; 5-Oxo-delta-bilirubin; Geranylgeranyl bacteriochlorophyllide a; Fe-coproporphyrin III; 8,12-Diethyl-3-vinylbacteriochlorophyllide d; 12-Ethyl-8-propyl-3-vinylbacteriochlorophyllide d; 12-Ethyl-8-isobutyl-3-vinylbacteriochlorophyllide d; 8-Ethyl-12-methylbacteriochlorophyllide d; 8,12-Diethylbacteriochlorophyllide d; 12-Ethyl-8-propylbacteriochlorophyllide d; 12-Ethyl-8-isobutylbacteriochlorophyllide d; Geranylgeranyl bacteriochlorophyllide b; Nickel-sirohydrochlorin; Nickel-sirohydrochlorin a,c-diamide; 15,17(3)-Seco-F430-17(3)-acid; Bacteriochlorophyllide e; Biliverdin-IX-delta; Biliverdin-IX-beta; 5-Hydroxybenzimidazole; 12,18-Didecarboxysiroheme; Dihydro-heme d1; Heme d1; 5-Methoxybenzimidazole; 5-Methoxy-6-methylbenzimidazole

Name of this pathway: Porphyrin metabolism - Pantoea agglomerans C410P1
KEGG pathway pagc00860
Class: Metabolism > Metabolism of cofactors and vitamins

Porphyrins are a group of chemical compounds with the backbone ring structure consisting of four linked pyrrole units. Metal complexes of porphyrins, as well as those of corrinoids with the one-carbon shorter ring structure, play important biological roles. They include iron-containing heme, magnesium-containing chlorophyll, nickel-containing coenzyme F430 and cobalt-containing cobamide (such as vitamin B12 coenzyme) as shown in this map.

Modules complete in this genome:
  Heme biosynthesis, plants and bacteria, glutamate => heme (M00121)
  Siroheme biosynthesis, glutamyl-tRNA => siroheme (M00846)

Related pathways:
  Purine metabolism; Alanine, aspartate and glutamate metabolism; Glycine, serine and threonine metabolism; Riboflavin metabolism
